# Pyrimidine metabolism - Streptomyces liangshanensis
KEGG pathway slia00240
Organism: Streptomyces liangshanensis (Prokaryotes > Bacteria > Actinomycetota > Streptomyces)
Genes are placed on KEGG's reference pathway by orthology. The organism may not use every step.
Class: Metabolism > Nucleotide metabolism

Pyrimidine ribonucleotide biosynthesis, UMP => UDP/UTP,CDP/CTP (module M00052, complete in this genome):
1. UMP <=> UDP. ATP + UMP <=> ADP + UDP (R00158, EC 2.7.4.22). Catalysed by uridylate kinase: HA039_08975.
2. UDP <=> UTP. ATP + UDP <=> ADP + UTP (R00156, EC 2.7.4.6). Catalysed by nucleoside-diphosphate kinase: ndk (HA039_23405).
3. UTP => CTP. ATP + UTP + Ammonia <=> ADP + Orthophosphate + CTP (R00571, EC 6.3.4.2). Catalysed by CTP synthase: HA039_27085. Alternatively: ATP + UTP + L-Glutamine + H2O <=> ADP + Orthophosphate + CTP + L-Glutamate (R00573, EC 6.3.4.2). Catalysed by CTP synthase: HA039_27085.
4. CTP <=> CDP. ATP + CDP <=> ADP + CTP (R00570, EC 2.7.4.6). Catalysed by nucleoside-diphosphate kinase: ndk.

Deoxyribonucleotide biosynthesis, ADP/GDP/CDP/UDP => dATP/dGTP/dCTP/dUTP (module M00053, complete in this genome):
1. ADP => dADP. dADP + Thioredoxin disulfide + H2O <=> Thioredoxin + ADP (R02017, EC 1.17.4.1). Catalysed by ribonucleoside-diphosphate reductase alpha chain: HA039_08230, HA039_10875; ribonucleoside-diphosphate reductase beta chain: HA039_10880.
2. dADP => dATP. ATP + dADP <=> ADP + dATP (R01137, EC 2.7.4.6). Catalysed by nucleoside-diphosphate kinase: ndk.
3. New starting compound: GDP => dGDP. dGDP + Thioredoxin disulfide + H2O <=> GDP + Thioredoxin (R02019, EC 1.17.4.1). Catalysed by ribonucleoside-diphosphate reductase alpha chain: HA039_08230, HA039_10875; ribonucleoside-diphosphate reductase beta chain: HA039_10880.
4. dGDP => dGTP. ATP + dGDP <=> ADP + dGTP (R01857, EC 2.7.4.6). Catalysed by nucleoside-diphosphate kinase: ndk.
5. New starting compound: CDP => dCDP. dCDP + Thioredoxin disulfide + H2O <=> Thioredoxin + CDP (R02024, EC 1.17.4.1). Catalysed by ribonucleoside-diphosphate reductase alpha chain: HA039_08230, HA039_10875; ribonucleoside-diphosphate reductase beta chain: HA039_10880.
6. dCDP <=> dCTP. ATP + dCDP <=> ADP + dCTP (R02326, EC 2.7.4.6). Catalysed by nucleoside-diphosphate kinase: ndk.
7. New starting compound: UDP => dUDP. dUDP + Thioredoxin disulfide + H2O <=> Thioredoxin + UDP (R02018, EC 1.17.4.1). Catalysed by ribonucleoside-diphosphate reductase alpha chain: HA039_08230, HA039_10875; ribonucleoside-diphosphate reductase beta chain: HA039_10880.
8. dUDP <=> dUTP. ATP + dUDP <=> ADP + dUTP (R02331, EC 2.7.4.6). Catalysed by nucleoside-diphosphate kinase: ndk.

De novo pyrimidine biosynthesis, glutamine (+ PRPP) => UMP (module M00051, partly present):
1. L-Glutamine => Carbamoyl phosphate. 2 ATP + L-Glutamine + HCO3- + H2O <=> 2 ADP + Orthophosphate + L-Glutamate + Carbamoyl phosphate (R00575, EC 6.3.5.5). Catalysed by carbamoyl-phosphate synthase large subunit: carB (HA039_28845); carbamoyl-phosphate synthase small subunit: carA (HA039_28840).
2. Carbamoyl phosphate => N-Carbamoyl-L-aspartate. Carbamoyl phosphate + L-Aspartate <=> Orthophosphate + N-Carbamoyl-L-aspartate (R01397, EC 2.1.3.2). Catalysed by aspartate carbamoyltransferase catalytic subunit: HA039_28825.
3. N-Carbamoyl-L-aspartate <=> (S)-Dihydroorotate. (S)-Dihydroorotate + H2O <=> N-Carbamoyl-L-aspartate (R01993, EC 3.5.2.3). Catalysed by dihydroorotase: HA039_28830.
4. (S)-Dihydroorotate <=> Orotate. (S)-Dihydroorotate + Quinone <=> Orotate + Hydroquinone (R01868, EC 1.3.5.2). Catalysed by dihydroorotate dehydrogenase: HA039_28850.
5. Orotate + 5-Phospho-alpha-D-ribose 1-diphosphate <=> Orotidine 5'-phosphate. Orotidine 5'-phosphate + Diphosphate <=> Orotate + 5-Phospho-alpha-D-ribose 1-diphosphate (R01870, EC 2.4.2.10). Catalysed by orotate phosphoribosyltransferase: HA039_15670.
6. Orotidine 5'-phosphate => UMP. Orotidine 5'-phosphate <=> UMP + CO2 (R00965, EC 4.1.1.23). Catalysed by orotidine-5'-phosphate decarboxylase: pyrF (HA039_28855).

Pyrimidine deoxyribonucleotide biosynthesis, UDP => dTTP (module M00938, partly present):
1. UDP => dUDP. Reaction R02018 (HA039_08230, HA039_10875, HA039_10880), as in step 7 of module M00053.
2. dUDP <=> dUTP. Reaction R02331 (ndk), as in step 8 of module M00053.
3. dUTP => dUMP. dUTP + H2O <=> dUMP + Diphosphate (R02100, EC 3.6.1.23). Catalysed by dUTP diphosphatase: dut (HA039_07885).
4. dUMP => dTMP. 5,10-Methylenetetrahydrofolate + dUMP + NADPH + H+ <=> Tetrahydrofolate + dTMP + NADP+ (R06613, EC 2.1.1.148). Catalysed by thymidylate synthase (FAD): HA039_08555.
5. dTMP => dTDP. Reaction R02094. No gene is listed for this step.
6. dTDP <=> dTTP. ATP + dTDP <=> ADP + dTTP (R02093, EC 2.7.4.6). Catalysed by nucleoside-diphosphate kinase: ndk.

Pyrimidine degradation, uracil => beta-alanine, thymine => 3-aminoisobutanoate (module M00046, partly present):
1. Uracil <=> 5,6-Dihydrouracil. Reaction R00978 or R00977. No gene is listed for this step.
2. 5,6-Dihydrouracil <=> 3-Ureidopropionate. 5,6-Dihydrouracil + H2O <=> 3-Ureidopropionate (R02269, EC 3.5.2.2). Catalysed by dihydropyrimidinase: hydA (HA039_05590).
3. 3-Ureidopropionate => beta-Alanine. 3-Ureidopropionate + H2O <=> beta-Alanine + CO2 + Ammonia (R00905, EC 3.5.1.6). Catalysed by beta-ureidopropionase: HA039_05600; beta-ureidopropionase / N-carbamoyl-L-amino-acid hydrolase: HA039_21310.
4. New starting compound: Thymine <=> (R)-5,6-Dihydrothymine. Reaction R01415 or R11026. No gene is listed for this step.
5. (R)-5,6-Dihydrothymine <=> (R)-3-Ureidoisobutyrate. (R)-5,6-Dihydrothymine + H2O <=> (R)-3-Ureidoisobutyrate (R03055, EC 3.5.2.2). Catalysed by dihydropyrimidinase: hydA.
6. (R)-3-Ureidoisobutyrate => (R)-3-Amino-2-methylpropanoate. (R)-3-Ureidoisobutyrate + H2O <=> (R)-3-Amino-2-methylpropanoate + CO2 + Ammonia (R04666, EC 3.5.1.6). Catalysed by beta-ureidopropionase: HA039_05600; beta-ureidopropionase / N-carbamoyl-L-amino-acid hydrolase: HA039_21310.

Further reactions:
* Uracil => UMP. UMP + Diphosphate <=> Uracil + 5-Phospho-alpha-D-ribose 1-diphosphate (R00966, EC 2.4.2.9). Catalysed by uracil phosphoribosyltransferase: upp (HA039_17730); pyrimidine operon attenuation protein / uracil phosphoribosyltransferase: pyrR (HA039_28820).
* UMP => Uridine. UMP + H2O <=> Uridine + Orthophosphate (R00963, EC 3.1.3.5). Catalysed by 5'-nucleotidase: HA039_18610; 5'-nucleotidase: HA039_22375.
* Uracil <=> Pseudouridine 5'-phosphate. Uracil + D-Ribose 5-phosphate <=> Pseudouridine 5'-phosphate + H2O (R01055, EC 4.2.1.70). Catalysed by pseudouridylate synthase: HA039_26225.
* dUMP => Deoxyuridine. dUMP + H2O <=> Deoxyuridine + Orthophosphate (R02102, EC 3.1.3.5). Catalysed by 5'-nucleotidase: HA039_18610; 5'-nucleotidase: HA039_22375.
* Deoxyuridine => dUMP. ATP + Deoxyuridine <=> ADP + dUMP (R02099, EC 2.7.1.21). Catalysed by thymidine kinase: HA039_07955.
* Deoxyuridine <=> Uracil. Deoxyuridine + Orthophosphate <=> Uracil + 2-Deoxy-D-ribose 1-phosphate (R02484, EC 2.4.2.4). Catalysed by thymidine phosphorylase: HA039_12400.
* dTMP => Thymidine. dTMP + H2O <=> Thymidine + Orthophosphate (R01569, EC 3.1.3.5). Catalysed by 5'-nucleotidase: HA039_18610; 5'-nucleotidase: HA039_22375.
* Thymidine => dTMP. ATP + Thymidine <=> ADP + dTMP (R01567, EC 2.7.1.21). Catalysed by thymidine kinase: HA039_07955.
* Thymidine <=> Thymine + 2-Deoxy-D-ribose 1-phosphate. Thymidine + Orthophosphate <=> Thymine + 2-Deoxy-D-ribose 1-phosphate (R01570, EC 2.4.2.4). Catalysed by thymidine phosphorylase: HA039_12400.
* dTTP => dTMP. dTTP + H2O <=> dTMP + Diphosphate (R11323, EC 3.6.1.-). Catalysed by nucleoside triphosphate pyrophosphatase: HA039_12245.
* UTP => UMP. UTP + H2O <=> UMP + Diphosphate (R00662, EC 3.6.1.-). Catalysed by nucleoside triphosphate pyrophosphatase: HA039_12245.
* CTP => CMP. CTP + H2O <=> CMP + Diphosphate (R00515, EC 3.6.1.-). Catalysed by nucleoside triphosphate pyrophosphatase: HA039_12245.
* Cytosine => Uracil. Cytosine + H2O <=> Uracil + Ammonia (R00974, EC 3.5.4.1). Catalysed by cytosine/creatinine deaminase: HA039_13610; cytosine/creatinine deaminase: HA039_14085.
* CMP => Cytidine. CMP + H2O <=> Cytidine + Orthophosphate (R00511, EC 3.1.3.5). Catalysed by 5'-nucleotidase: HA039_18610; 5'-nucleotidase: HA039_22375.
* CMP <=> CDP. ATP + CMP <=> ADP + CDP (R00512, EC 2.7.4.25). Catalysed by CMP/dCMP kinase: HA039_27165.
* dCMP => Deoxycytidine. dCMP + H2O <=> Deoxycytidine + Orthophosphate (R01664, EC 3.1.3.5). Catalysed by 5'-nucleotidase: HA039_18610; 5'-nucleotidase: HA039_22375.
* dCMP <=> dCDP. ATP + dCMP <=> ADP + dCDP (R01665, EC 2.7.4.25). Catalysed by CMP/dCMP kinase: HA039_27165.
* 2'-Deoxy-5-hydroxymethylcytidine-5'-diphosphate => 2'-Deoxy-5-hydroxymethylcytidine-5'-triphosphate. 2'-Deoxy-5-hydroxymethylcytidine-5'-diphosphate + ATP <=> 2'-Deoxy-5-hydroxymethylcytidine-5'-triphosphate + ADP (R00139, EC 2.7.4.6). Catalysed by nucleoside-diphosphate kinase: ndk.
* Deoxycytidine => Deoxyuridine. Deoxycytidine + H2O <=> Deoxyuridine + Ammonia (R02485, EC 3.5.4.5). Catalysed by cytidine deaminase: HA039_12405.
* dCTP => dUTP. dCTP + H2O <=> dUTP + Ammonia (R02325, EC 3.5.4.13). Catalysed by dCTP deaminase: HA039_15780.
* Cytidine => Uridine. Cytidine + H2O <=> Uridine + Ammonia (R01878, EC 3.5.4.5). Catalysed by cytidine deaminase: HA039_12405.
* 5-Methylcytosine => Thymine. 5-Methylcytosine + H2O <=> Thymine + Ammonia (R01411, EC 3.5.4.1). Catalysed by cytosine/creatinine deaminase: HA039_13610; cytosine/creatinine deaminase: HA039_14085.
* 2',3'-Cyclic UMP => 3'-UMP. 2',3'-Cyclic UMP + H2O <=> 3'-UMP (R03538, EC 3.1.4.16). Catalysed by 2',3'-cyclic-nucleotide 2'-phosphodiesterase / 3'-nucleotidase: HA039_26025.
* 3'-UMP => Uridine. 3'-UMP + H2O <=> Uridine + Orthophosphate (R01877, EC 3.1.3.6). Catalysed by 2',3'-cyclic-nucleotide 2'-phosphodiesterase / 3'-nucleotidase: HA039_26025.
* 2',3'-Cyclic CMP => 3'-CMP. 2',3'-Cyclic CMP + H2O <=> 3'-CMP (R03929, EC 3.1.4.16). Catalysed by 2',3'-cyclic-nucleotide 2'-phosphodiesterase / 3'-nucleotidase: HA039_26025.
* 3'-CMP => Cytidine. 3'-CMP + H2O <=> Cytidine + Orthophosphate (R02370, EC 3.1.3.6). Catalysed by 2',3'-cyclic-nucleotide 2'-phosphodiesterase / 3'-nucleotidase: HA039_26025.

Modules complete in this genome:
* Pyrimidine ribonucleotide biosynthesis, UMP => UDP/UTP,CDP/CTP (M00052)
* Deoxyribonucleotide biosynthesis, ADP/GDP/CDP/UDP => dATP/dGTP/dCTP/dUTP (M00053)
